Organism: Falsigemmobacter intermedius. Proteins placed by automatic annotation (unreviewed entries).

Sub-pathway: 7,8-dihydrofolate from 2-amino-4-hydroxy-6-hydroxymethyl-7,8-dihydropteridine diphosphate and 4-aminobenzoate
Step 1 of 2: dihydropteroate synthase (EC 2.5.1.15). Genes: folP (EP867_02175, A0A444MGC0)
  (7,8-dihydropterin-6-yl)methyl diphosphate + 4-aminobenzoate = 7,8-dihydropteroate + diphosphate [RHEA:19949]
Step 2 of 2: tetrahydrofolate synthase (EC 6.3.2.17); dihydrofolate synthase (EC 6.3.2.12). Genes: EP867_14680 (A0A444M8Z7)
  (6S)-5,6,7,8-tetrahydrofolyl-(gamma-L-Glu)(n) + L-glutamate + ATP = (6S)-5,6,7,8-tetrahydrofolyl-(gamma-L-Glu)(n+1) + ADP + phosphate + H(+) [RHEA:10580]
  7,8-dihydropteroate + L-glutamate + ATP = 7,8-dihydrofolate + ADP + phosphate + H(+) [RHEA:23584]
  10-formyltetrahydrofolyl-(gamma-L-Glu)(n) + L-glutamate + ATP = 10-formyltetrahydrofolyl-(gamma-L-Glu)(n+1) + ADP + phosphate + H(+) [RHEA:51904]
  (6R)-5,10-methylenetetrahydrofolyl-(gamma-L-Glu)(n) + L-glutamate + ATP = (6R)-5,10-methylenetetrahydrofolyl-(gamma-L-Glu)(n+1) + ADP + phosphate + H(+) [RHEA:51912]

Not placed at a step:
Other members. Genes: folK (EP867_06820, A0A3S3VUH4), EP867_10350 (A0A3S3YCG5)

Pathway: tetrahydrofolate biosynthesis (cofactor biosynthesis) in Falsigemmobacter intermedius.
